A KEGG organism pathway
Organism: Providencia zhijiangensis (Prokaryotes > Bacteria > Enterobacteria > Providencia)
Projected from a reference pathway through KEGG orthologs, so not all of it need apply to this organism.
Only part of this genome's gene assignments is listed here.

## Genes
- rplA (QS795_001535): large subunit ribosomal protein L1 [K02863]
- rplJ (QS795_001540): large subunit ribosomal protein L10 [K02864]
- rplK (QS795_001530): large subunit ribosomal protein L11 [K02867]
- rplN (QS795_016635): large subunit ribosomal protein L14 [K02874]
- rplO (QS795_016590): large subunit ribosomal protein L15 [K02876]
- rplP (QS795_016650): large subunit ribosomal protein L16 [K02878]
- rplQ (QS795_016555): large subunit ribosomal protein L17 [K02879]
- rplR (QS795_016605): large subunit ribosomal protein L18 [K02881]
- rplB (QS795_016670): large subunit ribosomal protein L2 [K02886]
- rplT (QS795_006905): large subunit ribosomal protein L20 [K02887]
- rplU (QS795_015880): large subunit ribosomal protein L21 [K02888]
- rplV (QS795_016660): large subunit ribosomal protein L22 [K02890]
- rplW (QS795_016675): large subunit ribosomal protein L23 [K02892]
- rplX (QS795_016630): large subunit ribosomal protein L24 [K02895]
- rplY (QS795_010210): large subunit ribosomal protein L25 [K02897]
- rpmA (QS795_015875): large subunit ribosomal protein L27 [K02899]
- rpmB (QS795_017240): large subunit ribosomal protein L28 [K02902]
- rpmC (QS795_016645): large subunit ribosomal protein L29 [K02904]
- rplC (QS795_016685): large subunit ribosomal protein L3 [K02906]
- rpmD (QS795_016595): large subunit ribosomal protein L30 [K02907]
- rpmF (QS795_010050): large subunit ribosomal protein L32 [K02911]
- rpmG (QS795_017235): large subunit ribosomal protein L33 [K02913]
- rpmH (QS795_017455): large subunit ribosomal protein L34 [K02914]
- rpmI (QS795_006900): large subunit ribosomal protein L35 [K02916]
- ykgO (QS795_000045): large subunit ribosomal protein L36 [K02919]
- rpmJ (QS795_016580): large subunit ribosomal protein L36 [K02919]
- rplE (QS795_016625): large subunit ribosomal protein L5 [K02931]
- rplL (QS795_001545): large subunit ribosomal protein L7/L12 [K02935]
- rplI (QS795_016025): large subunit ribosomal protein L9 [K02939]
- rpsA (QS795_005510): small subunit ribosomal protein S1 [K02945]
- rpsK (QS795_016570): small subunit ribosomal protein S11 [K02948]
- rpsL (QS795_001500): small subunit ribosomal protein S12 [K02950]
- rpsM (QS795_016575): small subunit ribosomal protein S13 [K02952]
- rpsN (QS795_016620): small subunit ribosomal protein S14 [K02954]
- rpsO (QS795_015790): small subunit ribosomal protein S15 [K02956]
- rpsP (QS795_004175): small subunit ribosomal protein S16 [K02959]
- rpsQ (QS795_016640): small subunit ribosomal protein S17 [K02961]
- rpsR (QS795_016030): small subunit ribosomal protein S18 [K02963]
- rpsS (QS795_016665): small subunit ribosomal protein S19 [K02965]
- rpsB (QS795_013710): small subunit ribosomal protein S2 [K02967]
- rpsT (QS795_002900): small subunit ribosomal protein S20 [K02968]
- rpsU (QS795_014085): small subunit ribosomal protein S21 [K02970]
- rpsC (QS795_016655): small subunit ribosomal protein S3 [K02982]
- rpsD (QS795_016565): small subunit ribosomal protein S4 [K02986]
- rpsE (QS795_016600): small subunit ribosomal protein S5 [K02988]
- rpsF (QS795_016040): small subunit ribosomal protein S6 [K02990]
- rpsG (QS795_001505): small subunit ribosomal protein S7 [K02992]
- rpsH (QS795_016615): small subunit ribosomal protein S8 [K02994]
- rpsI (QS795_014445): small subunit ribosomal protein S9 [K02996]

The pathway described above: Ribosome - Providencia zhijiangensis
KEGG pathway pzj03010
Class: Genetic Information Processing > Translation
